L-cysteine biosynthesis in Shewanella fodinae

Class: Amino-acid biosynthesis. Proteins placed by automatic annotation (unreviewed entries).

Sub-pathway: L-cysteine from L-serine
Step 1 of 2: serine O-acetyltransferase (EC 2.3.1.30). Genes: EDC91_10964 (A0A4R2FG43)
  L-serine + acetyl-CoA = O-acetyl-L-serine + CoA [RHEA:24560]
Step 2 of 2: cysteine synthase (EC 2.5.1.47). Genes: EDC91_1536 (A0A4R2F086), EDC91_12731 (A0A4V2RRT9)
  O-acetyl-L-serine + hydrogen sulfide = L-cysteine + acetate [RHEA:14829]
